Organism: Oropetium thomaeum
Source: MapMan bin assignment (PLAZA 5.0)

Genes assigned to this bin (1):
- Ot_Chr7_g10122

MapMan bin: Protein translocation > nucleus > nucleocytoplasmic transport > cargo receptor activities > import karyopherin (KA120)
Identifier: 23.5.1.2.7
Parent bin: Protein translocation > nucleus > nucleocytoplasmic transport > cargo receptor activities
